Organism: Rhodopirellula bahusiensis. Proteins placed by automatic annotation (unreviewed entries).

Sub-pathway: pyridoxal 5'-phosphate from pyridoxine 5'-phosphate
Step 1 of 1: pyridoxal 5'-phosphate synthase (EC 1.4.3.5). Genes: pdxH (CEE69_25085, A0A2G1W1I8)
  pyridoxine 5'-phosphate + O2 = pyridoxal 5'-phosphate + H2O2 [RHEA:15149]
  pyridoxamine 5'-phosphate + O2 + H2O = pyridoxal 5'-phosphate + H2O2 + NH4(+) [RHEA:15817]

Pathway: pyridoxal 5'-phosphate salvage (cofactor metabolism) in Rhodopirellula bahusiensis.
